A KEGG organism pathway
Organism: Tigriopus californicus (tidepool copepod) (Eukaryotes > Animals > other Arthropods > Crustaceans)
The steps and any description are KEGG's general ones. This genome's genes are matched to them by orthology.
Only part of this genome's gene assignments is listed here.

Reaction sequence 1 (genes listed for only part of it)
1. Ethanolamine => Ethanolamine phosphate. ATP + Ethanolamine <=> ADP + Ethanolamine phosphate (R01468, EC 2.7.1.82). Catalysed by choline/ethanolamine kinase: 131878658.
2. Ethanolamine phosphate => CDP-ethanolamine. CTP + Ethanolamine phosphate <=> Diphosphate + CDP-ethanolamine (R02038, EC 2.7.7.14). Catalysed by ethanolamine-phosphate cytidylyltransferase: Pect (131888676).
3. CDP-ethanolamine => Phosphatidylethanolamine. Reaction R02057.

Reaction sequence 2 (genes listed for only part of it)
1. Choline => Choline phosphate. ATP + Choline <=> ADP + Choline phosphate (R01021, EC 2.7.1.32). Catalysed by choline/ethanolamine kinase: 131878658.
2. Choline phosphate => CDP-choline. CTP + Choline phosphate <=> Diphosphate + CDP-choline (R01890, EC 2.7.7.15). Catalysed by choline-phosphate cytidylyltransferase: Pcyt2 (131888098).
3. CDP-choline => Phosphatidylcholine. Reaction R01321.

Reaction sequence 3 (genes listed for only part of it)
1. Phosphatidate => CDP-diacylglycerol. CTP + Phosphatidate <=> Diphosphate + CDP-diacylglycerol (R01799, EC 2.7.7.41). Catalysed by phosphatidate cytidylyltransferase: Cds (131891436), 131892049.
2. CDP-diacylglycerol => Phosphatidylserine. Reaction R01800.
3. Phosphatidylserine => Phosphatidylethanolamine. Phosphatidylserine <=> Phosphatidylethanolamine + CO2 (R02055, EC 4.1.1.65). Catalysed by phosphatidylserine decarboxylase: 131885939.

Further reactions
Choline => Acetylcholine. Acetyl-CoA + Choline <=> CoA + Acetylcholine (R01023, EC 2.3.1.6). Catalysed by choline O-acetyltransferase: 131891947.
Choline phosphate => Choline. Choline phosphate + H2O <=> Choline + Orthophosphate (R06871, EC 3.1.3.75). Catalysed by phosphoethanolamine/phosphocholine phosphatase: 131888078.
Phosphatidylcholine => Phosphatidate. Phosphatidylcholine + H2O <=> Phosphatidate + Choline (R01310, EC 3.1.4.4). Catalysed by phospholipase D1/2: 131878651, 131887698; phospholipase D3/4: 131881762.
Phosphatidate => 1,2-Diacyl-sn-glycerol. Phosphatidate + H2O <=> 1,2-Diacyl-sn-glycerol + Orthophosphate (R02239, EC 3.1.3.4). Catalysed by phospholipid phosphatase: 131877152, 131885777, 131888898, 131889291, 131889292; phosphatidate phosphatase LPIN: Lpin (131883145); diacylglycerol diphosphate phosphatase / phosphatidate phosphatase: 131883731.
1,2-Diacyl-sn-glycerol => Phosphatidate. ATP + 1,2-Diacyl-sn-glycerol <=> ADP + Phosphatidate (R02240, EC 2.7.1.107). Catalysed by diacylglycerol kinase (ATP): 131883412, Dgkepsilon (131892279), Dgk (131893250), rdgA (131893604).
Phosphatidylcholine => 1-Acyl-sn-glycero-3-phosphocholine. Phosphatidylcholine + H2O <=> 1-Acyl-sn-glycero-3-phosphocholine + Fatty acid (R01315, EC 3.1.1.4). Catalysed by secretory phospholipase A2: 131890676; calcium-independent phospholipase A2: 131892256; HRAS-like suppressor 3: 131893070.
1-Acyl-sn-glycero-3-phosphocholine => Phosphatidylcholine. Acyl-CoA + 1-Acyl-sn-glycero-3-phosphocholine <=> CoA + Phosphatidylcholine (R01318, EC 2.3.1.23). Catalysed by lysophospholipid acyltransferase 5: 131882142.
Phosphatidylcholine => 2-Acyl-sn-glycero-3-phosphocholine. Phosphatidylcholine + H2O <=> 2-Acyl-sn-glycero-3-phosphocholine + Fatty acid (R01316, EC 3.1.1.32). Catalysed by HRAS-like suppressor 3: 131893070.
1-Acyl-sn-glycero-3-phosphocholine => sn-Glycero-3-phosphocholine. 1-Acyl-sn-glycero-3-phosphocholine + H2O <=> sn-Glycero-3-phosphocholine + Fatty acid (R02746, EC 3.1.1.5). Catalysed by lysophospholipase I: 131891189; lysophospholipase III: 131885915.
sn-Glycero-3-phosphocholine => sn-Glycerol 3-phosphate + Choline. sn-Glycero-3-phosphocholine + H2O <=> Choline + sn-Glycerol 3-phosphate (R01030, EC 3.1.4.2, 3.1.4.46). Catalysed by glycerophosphoryl diester phosphodiesterase: 131879709; glycerophosphocholine phosphodiesterase GPCPD1: 131887005.
sn-Glycerol 3-phosphate <=> Glycerone phosphate. sn-Glycerol 3-phosphate + NAD+ <=> Glycerone phosphate + NADH + H+ (R00842, EC 1.1.1.8). Catalysed by glycerol-3-phosphate dehydrogenase (NAD+): 131889242.
1-Acyl-sn-glycerol 3-phosphate => Phosphatidate. Phosphatidate + CoA <=> 1-Acyl-sn-glycerol 3-phosphate + Acyl-CoA (R02241, EC 2.3.1.51). Catalysed by lysophosphatidate acyltransferase: 131882126; lysocardiolipin and lysophospholipid acyltransferase: 131889849; lysophosphatidic acid acyltransferase / lysophosphatidylinositol acyltransferase: 131893028.
sn-Glycerol 3-phosphate <=> Glycerone phosphate. sn-Glycerol 3-phosphate + FAD <=> Glycerone phosphate + FADH2 (R00848, EC 1.1.5.3). Catalysed by glycerol-3-phosphate dehydrogenase: Gpo1 (131885949).
sn-Glycerol 3-phosphate => 1-Acyl-sn-glycerol 3-phosphate. sn-Glycerol 3-phosphate + Acyl-CoA <=> 1-Acyl-sn-glycerol 3-phosphate + CoA (R00851, EC 2.3.1.15). Catalysed by glycerol-3-phosphate O-acyltransferase 3/4: 131881285.
Phosphatidylcholine => Phosphatidylserine. Phosphatidylcholine + L-Serine <=> Phosphatidylserine + Choline (R07377). Catalysed by phosphatidylserine synthase 1: l(3)77CDf (131883491).
Phosphatidylserine => 2-Acyl-sn-glycero-3-phosphoserine. Phosphatidylserine + H2O <=> 2-Acyl-sn-glycero-3-phosphoserine + Fatty acid (R04034, EC 3.1.1.32). Catalysed by HRAS-like suppressor 3: 131893070.
2-Acyl-sn-glycero-3-phosphocholine => sn-Glycero-3-phosphocholine. 2-Acyl-sn-glycero-3-phosphocholine + H2O <=> sn-Glycero-3-phosphocholine + Fatty acid (R02747, EC 3.1.1.5). Catalysed by lysophospholipase II: Apt1 (131881314).
Phosphatidylethanolamine => Phosphatidate. Phosphatidylethanolamine + H2O <=> Ethanolamine + Phosphatidate (R02051, EC 3.1.4.4). Catalysed by phospholipase D1/2: 131878651, 131887698; phospholipase D3/4: 131881762.
Phosphatidylethanolamine => Ethanolamine phosphate + 1,2-Diacyl-sn-glycerol. Phosphatidylethanolamine + H2O <=> 1,2-Diacyl-sn-glycerol + Ethanolamine phosphate (R02052, EC 3.1.4.62). Catalysed by sphingomyelin synthase / ceramide phosphoethanolamine synthase / phosphatidylethanolamine phospholipase C: 131880370, 131890556; ceramide phosphoethanolamine synthase / phosphatidylethanolamine phospholipase C: 131891236.
Ethanolamine phosphate => Acetaldehyde. Ethanolamine phosphate + H2O <=> Acetaldehyde + Ammonia + Orthophosphate (R00748, EC 4.2.3.2). Catalysed by ethanolamine-phosphate phospho-lyase: 131883262, 131886515.
Ethanolamine phosphate => Ethanolamine. Ethanolamine phosphate + H2O <=> Ethanolamine + Orthophosphate (R06870, EC 3.1.3.75). Catalysed by phosphoethanolamine/phosphocholine phosphatase: 131888078.
Phosphatidylethanolamine => 1-Acyl-sn-glycero-3-phosphoethanolamine. Phosphatidylethanolamine + H2O <=> 1-Acyl-sn-glycero-3-phosphoethanolamine + Fatty acid (R02053, EC 3.1.1.4). Catalysed by secretory phospholipase A2: 131890676; calcium-independent phospholipase A2: 131892256; HRAS-like suppressor 3: 131893070.
1-Acyl-sn-glycero-3-phosphoethanolamine => sn-Glycero-3-phosphoethanolamine. 1-Acyl-sn-glycero-3-phosphoethanolamine + H2O <=> Fatty acid + sn-Glycero-3-phosphoethanolamine (R03416, EC 3.1.1.5). Catalysed by lysophospholipase I: 131891189.
sn-Glycero-3-phosphoethanolamine => Ethanolamine + sn-Glycerol 3-phosphate. sn-Glycero-3-phosphoethanolamine + H2O <=> Ethanolamine + sn-Glycerol 3-phosphate (R01470, EC 3.1.4.2, 3.1.4.46). Catalysed by glycerophosphoryl diester phosphodiesterase: 131879709; glycerophosphocholine phosphodiesterase GPCPD1: 131887005.
1-Acyl-sn-glycero-3-phosphoethanolamine => Phosphatidylethanolamine. Phosphatidylethanolamine + CoA <=> 1-Acyl-sn-glycero-3-phosphoethanolamine + Acyl-CoA (R04480, EC 2.3.1.23). Catalysed by lysophospholipid acyltransferase 5: 131882142.
Phosphatidylethanolamine => 2-Acyl-sn-glycero-3-phosphoethanolamine. Phosphatidylethanolamine + H2O <=> 2-Acyl-sn-glycero-3-phosphoethanolamine + Fatty acid (R02054, EC 3.1.1.32). Catalysed by HRAS-like suppressor 3: 131893070.
2-Acyl-sn-glycero-3-phosphoethanolamine => sn-Glycero-3-phosphoethanolamine. 2-Acyl-sn-glycero-3-phosphoethanolamine + H2O <=> Fatty acid + sn-Glycero-3-phosphoethanolamine (R03417, EC 3.1.1.5). Catalysed by lysophospholipase II: Apt1.
Phosphatidylethanolamine => Phosphatidylserine. Phosphatidylethanolamine + L-Serine <=> Phosphatidylserine + Ethanolamine (R07376, EC 2.7.8.29). Catalysed by phosphatidylserine synthase 2: 131893298.
CDP-diacylglycerol => Phosphatidylglycerophosphate. CDP-diacylglycerol + sn-Glycerol 3-phosphate <=> CMP + Phosphatidylglycerophosphate (R01801, EC 2.7.8.5). Catalysed by CDP-diacylglycerol---glycerol-3-phosphate 3-phosphatidyltransferase: PGS1 (131893295).
CDP-diacylglycerol + Phosphatidylglycerol => Cardiolipin. Phosphatidylglycerol + CDP-diacylglycerol <=> Cardiolipin + CMP (R02030, EC 2.7.8.41). Catalysed by cardiolipin synthase (CMP-forming): CLS (131878334).
Monolysocardiolipin => Cardiolipin. Acyl-CoA + Monolysocardiolipin <=> CoA + Cardiolipin (R09037, EC 2.3.1.-). Catalysed by monolysocardiolipin acyltransferase: Taz (131877253); lysocardiolipin and lysophospholipid acyltransferase: 131889849.
CDP-diacylglycerol => 1-Phosphatidyl-D-myo-inositol. CDP-diacylglycerol + myo-Inositol <=> CMP + 1-Phosphatidyl-D-myo-inositol (R01802, EC 2.7.8.11). Catalysed by CDP-diacylglycerol--inositol 3-phosphatidyltransferase: Pis (131879982).
1-Acylglycerophosphoinositol => 1-Phosphatidyl-D-myo-inositol. Acyl-CoA + 1-Acylglycerophosphoinositol <=> CoA + 1-Phosphatidyl-D-myo-inositol (R09034, EC 2.3.1.-). Catalysed by lysocardiolipin and lysophospholipid acyltransferase: 131889849; lysophospholipid acyltransferase 7: 131884535; lysophosphatidic acid acyltransferase / lysophosphatidylinositol acyltransferase: 131893028.
1-Acyl-sn-glycero-3-phosphoserine => Phosphatidylserine. Acyl-CoA + 1-Acyl-sn-glycero-3-phosphoserine <=> CoA + Phosphatidylserine (R09035, EC 2.3.1.-). Catalysed by lysophospholipid acyltransferase 5: 131882142.
1-Acyl-sn-glycero-3-phosphoglycerol => Phosphatidylglycerol. Acyl-CoA + 1-Acyl-sn-glycero-3-phosphoglycerol <=> CoA + Phosphatidylglycerol (R09036, EC 2.3.1.-). Catalysed by lysocardiolipin and lysophospholipid acyltransferase: 131889849; lysophosphatidylglycerol acyltransferase 1: 131883338.

This pathway is Glycerophospholipid metabolism - Tigriopus californicus (tidepool copepod).
KEGG pathway tcf00564
Class: Metabolism > Lipid metabolism

Modules complete in this genome
Phosphatidylethanolamine (PE) biosynthesis, ethanolamine => PE (M00092)
